L-methionine biosynthesis via salvage pathway in Vescimonas coprocola

Class: Amino-acid biosynthesis. Proteins placed by automatic annotation (unreviewed entries).

Other members. Genes: mtnN (MM50RIKEN_02080, A0A810Q1V1)
